# D-Amino acid metabolism - Zymomonas mobilis subsp. mobilis CP4 = NRRL B-14023
KEGG pathway zmi00470
Organism: Zymomonas mobilis subsp. mobilis CP4 = NRRL B-14023 (Prokaryotes > Bacteria > Alphaproteobacteria > Zymomonas)
Derived from the reference map by orthology, which does not show that the pathway is active here.
Class: Metabolism > Metabolism of other amino acids

## Reactions
- D-Arginine => 5-Guanidino-2-oxopentanoate. D-Arginine + Acceptor + H2O <=> 5-Guanidino-2-oxopentanoate + Ammonia + Reduced acceptor (R11018, EC 1.4.99.6). Catalysed by D-arginine dehydrogenase: ZCP4_1691.
- L-Alanine <=> D-Alanine (R00401, EC 5.1.1.1). Catalysed by alanine racemase: ZCP4_1563.
- D-Alanine => D-Alanyl-D-alanine. ATP + 2 D-Alanine <=> ADP + Orthophosphate + D-Alanyl-D-alanine (R01150, EC 6.3.2.4). Catalysed by D-alanine-D-alanine ligase: ZCP4_0474.
- L-Aspartate <=> D-Aspartate (R00491, EC 5.1.1.13). Catalysed by aspartate racemase: ZCP4_0173, ZCP4_0902, ZCP4_1822.
- D-Glutamine => D-Glutamate. D-Glutamine + H2O <=> D-Glutamate + Ammonia (R01579, EC 3.5.1.2). Catalysed by phosphoribosylformylglycinamidine synthase subunit PurQ / glutaminase: ZCP4_1619.
- D-Glutamate => UDP-N-acetylmuramoyl-L-alanyl-D-glutamate. ATP + UDP-N-acetylmuramoyl-L-alanine + D-Glutamate <=> ADP + Orthophosphate + UDP-N-acetylmuramoyl-L-alanyl-D-glutamate (R02783, EC 6.3.2.9). Catalysed by UDP-N-acetylmuramoylalanine--D-glutamate ligase: ZCP4_0479.
- N-Acetyl-D-glutamate <=> N-Acetyl-L-glutamate (R13097, EC 5.1.1.25). Catalysed by L-Ala-D/L-Glu epimerase / N-acetyl-D-glutamate racemase: ZCP4_0107.
- L-Glutamate <=> D-Glutamate (R00260, EC 5.1.1.3). Catalysed by glutamate racemase: ZCP4_0136.
- LL-2,6-Diaminoheptanedioate <=> meso-2,6-Diaminoheptanedioate (R02735, EC 5.1.1.7). Catalysed by diaminopimelate epimerase: ZCP4_0252.
- meso-2,6-Diaminoheptanedioate => L-Lysine. meso-2,6-Diaminoheptanedioate <=> L-Lysine + CO2 (R00451, EC 4.1.1.20). Catalysed by diaminopimelate decarboxylase: ZCP4_1402.
